Ubiquinone biosynthesis in Shewanella amazonensis SB2B

Class: Cofactor biosynthesis. Proteins placed by automatic annotation (unreviewed entries).

Other members. Genes: ubiV (Sama_0997, A1S498), ubiU (Sama_0998, A1S499), ubiT (Sama_0999, A1S4A0), Sama_2573 (A1S8R9), Sama_2722 (A1S968), Sama_2723 (A1S969), ubiJ (Sama_3203, A1SAJ9), ubiK (Sama_3271, A1SAR7)
